# Thiamine metabolism - Lelliottia sp. WB101
KEGG pathway lew00730
Organism: Lelliottia sp. WB101 (Prokaryotes > Bacteria > Enterobacteria > Lelliottia)
The steps and any description are KEGG's general ones. This genome's genes are matched to them by orthology.
Class: Metabolism > Metabolism of cofactors and vitamins

## Thiamine biosynthesis, prokaryotes, AIR (+ DXP/tyrosine) => TMP/TPP (module M00127, complete in this genome)
Step 1: Sulfur-carrier protein => Adenylyl-[sulfur-carrier protein]. Sulfur-carrier protein + ATP <=> Adenylyl-[sulfur-carrier protein] + Diphosphate (R07459, EC 2.7.7.73). Catalysed by sulfur carrier protein ThiS adenylyltransferase: thiF (DAI21_03275).
Step 2: Adenylyl-[sulfur-carrier protein] => Thiocarboxy-[sulfur-carrier protein]. [Enzyme]-S-sulfanylcysteine + Adenylyl-[sulfur-carrier protein] + Reduced acceptor <=> AMP + Thiocarboxy-[sulfur-carrier protein] + [Enzyme]-cysteine + Acceptor (R07461, EC 2.8.1.4). Catalysed by tRNA uracil 4-sulfurtransferase: DAI21_21730.
Step 3: New starting compound: L-Tyrosine => Iminoglycine. L-Tyrosine + S-Adenosyl-L-methionine + Reduced acceptor <=> Iminoglycine + 4-Cresol + 5'-Deoxyadenosine + L-Methionine + Acceptor (R10246, EC 4.1.99.19). Catalysed by 2-iminoacetate synthase: DAI21_03290.
Step 4: 1-Deoxy-D-xylulose 5-phosphate + Iminoglycine + Thiocarboxy-[sulfur-carrier protein] => 2-[(2R,5Z)-2-Carboxy-4-methylthiazol-5(2H)-ylidene]ethyl phosphate. 1-Deoxy-D-xylulose 5-phosphate + Iminoglycine + Thiocarboxy-[sulfur-carrier protein] <=> 2-[(2R,5Z)-2-Carboxy-4-methylthiazol-5(2H)-ylidene]ethyl phosphate + Sulfur-carrier protein + 2 H2O (R10247, EC 2.8.1.10). Catalysed by thiazole synthase: DAI21_03285.
Step 5: 2-[(2R,5Z)-2-Carboxy-4-methylthiazol-5(2H)-ylidene]ethyl phosphate => 2-(2-Carboxy-4-methylthiazol-5-yl)ethyl phosphate. Reaction R09977. No gene is listed for this step.
Step 6: New starting compound: Aminoimidazole ribotide => 4-Amino-2-methyl-5-(phosphooxymethyl)pyrimidine. Aminoimidazole ribotide + S-Adenosyl-L-methionine <=> 4-Amino-2-methyl-5-(phosphooxymethyl)pyrimidine + 5'-Deoxyadenosine + L-Methionine + Formate + CO (R03472, EC 4.1.99.17). Catalysed by phosphomethylpyrimidine synthase: DAI21_03265.
Step 7: 4-Amino-2-methyl-5-(phosphooxymethyl)pyrimidine => 4-Amino-5-hydroxymethyl-2-methylpyrimidine diphosphate. ATP + 4-Amino-2-methyl-5-(phosphooxymethyl)pyrimidine <=> ADP + 4-Amino-5-hydroxymethyl-2-methylpyrimidine diphosphate (R04509, EC 2.7.4.7). Catalysed by hydroxymethylpyrimidine/phosphomethylpyrimidine kinase: thiD (DAI21_12560).
Step 8: 4-Amino-5-hydroxymethyl-2-methylpyrimidine diphosphate + 2-(2-Carboxy-4-methylthiazol-5-yl)ethyl phosphate => Thiamin monophosphate. 4-Amino-5-hydroxymethyl-2-methylpyrimidine diphosphate + 2-(2-Carboxy-4-methylthiazol-5-yl)ethyl phosphate <=> Thiamin monophosphate + Diphosphate + CO2 (R10712, EC 2.5.1.3). Catalysed by thiamine-phosphate pyrophosphorylase: DAI21_03270.
Step 9: Thiamin monophosphate => Thiamin diphosphate. ATP + Thiamin monophosphate <=> ADP + Thiamin diphosphate (R00617, EC 2.7.4.16). Catalysed by thiamine-monophosphate kinase: DAI21_21755.

## Thiamine salvage pathway, HMP/HET => TMP (module M00899, partly present)
Step 1: 5-(2-Hydroxyethyl)-4-methylthiazole => 4-Methyl-5-(2-phosphooxyethyl)thiazole. Reaction R04448. No gene is listed for this step.
Step 2: New starting compound: 4-Amino-5-hydroxymethyl-2-methylpyrimidine => 4-Amino-2-methyl-5-(phosphooxymethyl)pyrimidine. ATP + 4-Amino-5-hydroxymethyl-2-methylpyrimidine <=> ADP + 4-Amino-2-methyl-5-(phosphooxymethyl)pyrimidine (R03471, EC 2.7.1.49). Catalysed by hydroxymethylpyrimidine/phosphomethylpyrimidine kinase: thiD.
Step 3: 4-Amino-2-methyl-5-(phosphooxymethyl)pyrimidine => 4-Amino-5-hydroxymethyl-2-methylpyrimidine diphosphate. Reaction R04509 (thiD), as in step 7 of module M00127.
Step 4: 4-Amino-5-hydroxymethyl-2-methylpyrimidine diphosphate + 4-Methyl-5-(2-phosphooxyethyl)thiazole => Thiamin monophosphate. 4-Amino-5-hydroxymethyl-2-methylpyrimidine diphosphate + 4-Methyl-5-(2-phosphooxyethyl)thiazole <=> Diphosphate + Thiamin monophosphate (R03223, EC 2.5.1.3). Catalysed by thiamine-phosphate pyrophosphorylase: DAI21_03270.

## Further reactions
Thiamin monophosphate => Thiamine. Thiamin monophosphate + H2O <=> Thiamine + Orthophosphate (R02135, EC 3.1.3.1, 3.1.3.100). Catalysed by alkaline phosphatase: DAI21_21940; ribosome biogenesis GTPase / thiamine phosphate phosphatase: DAI21_02265.
Thiamin diphosphate => Thiamin monophosphate. Thiamin diphosphate + H2O <=> Thiamin monophosphate + Orthophosphate (R00615, EC 3.6.1.-). Catalysed by ribosome biogenesis GTPase / thiamine phosphate phosphatase: DAI21_02265.
Thiamin diphosphate => Thiamin triphosphate. Thiamin diphosphate + ADP <=> Thiamin triphosphate + AMP (R11319, EC 2.7.4.3). Catalysed by adenylate kinase: DAI21_21365.
Thiamine => Thiamin monophosphate. ATP + Thiamine <=> ADP + Thiamin monophosphate (R02134, EC 2.7.1.89). Catalysed by thiamine kinase: DAI21_18330.
D-Glyceraldehyde 3-phosphate + Pyruvate => 1-Deoxy-D-xylulose 5-phosphate. Pyruvate + D-Glyceraldehyde 3-phosphate <=> 1-Deoxy-D-xylulose 5-phosphate + CO2 (R05636, EC 2.2.1.7). Catalysed by 1-deoxy-D-xylulose-5-phosphate synthase: DAI21_21745.
[Enzyme]-cysteine + L-Cysteine => [Enzyme]-S-sulfanylcysteine. [Enzyme]-cysteine + L-Cysteine <=> [Enzyme]-S-sulfanylcysteine + L-Alanine (R07460, EC 2.8.1.7). Catalysed by cysteine desulfurase: DAI21_10965.

## Modules complete in this genome
Thiamine biosynthesis, prokaryotes, AIR (+ DXP/tyrosine) => TMP/TPP (M00127)
